EMBL GEMs Nocardia veterana NBRC 100344: Tyrosine, Tryptophan, and Phenylalanine Metabolism
Organism: Nocardia veterana NBRC 100344
20 reactions and 21 genes.
The model file names no subsystems; reactions are grouped by the subsystem or pathway that their identifiers have in BiGG, VMH, KEGG or MetaCyc, so a group may be only a fragment of its pathway.

1. 3-deoxy-D-arabino-heptulosonate 7-phosphate synthetase (DDPA), EC 2.5.1.54
   D-Erythrose 4-phosphate + H2O + Phosphoenolpyruvate => 2-Dehydro-3-deoxy-D-arabino-heptonate 7-phosphate + Phosphate  (cytosol)
   Genes: WP_040716390.1 or WP_040718348.1

2. 3-dehydroquinate synthase (DHQS), EC 4.2.3.4
   2-Dehydro-3-deoxy-D-arabino-heptonate 7-phosphate => 3-Dehydroquinate + Phosphate  (cytosol)
   Genes: WP_040720093.1

3. 3-dehydroquinate dehydratase, irreversible (DHQTi), EC 4.2.1.10
   3-Dehydroquinate => 3-Dehydroshikimate + H2O  (cytosol)
   Genes: WP_040722867.1

4. Shikimate dehydrogenase (SHK3Dr), EC 1.1.1.282
   3-Dehydroshikimate + H+ + NADPH <=> NADP+ + Shikimate  (cytosol)
   Genes: WP_040720095.1

5. Shikimate kinase (SHKK), EC 2.7.1.71
   ATP + Shikimate => ADP + H+ + Shikimate 5-phosphate  (cytosol)
   Genes: WP_085997300.1

6. 3-phosphoshikimate 1-carboxyvinyltransferase (PSCVT), EC 2.5.1.19
   Phosphoenolpyruvate + Shikimate 5-phosphate <=> 5-O-(1-Carboxyvinyl)-3-phosphoshikimate + Phosphate  (cytosol)
   Genes: WP_040721293.1

7. Chorismate synthase (CHORS), EC 4.2.3.5
   5-O-(1-Carboxyvinyl)-3-phosphoshikimate => Chorismate + Phosphate  (cytosol)
   Genes: WP_040720071.1

8. Anthranilate synthase (ANS), EC 4.1.3.27
   Chorismate + L-Glutamine => Anthranilate + L-Glutamate + H+ + Pyruvate  (cytosol)
   Genes: WP_040718483.1

9. Anthranilate phosphoribosyltransferase (ANPRT), EC 2.4.2.18
   Anthranilate + 5-Phospho-alpha-D-ribose 1-diphosphate => Diphosphate + N-(5-Phospho-D-ribosyl)anthranilate  (cytosol)
   Genes: WP_040718335.1

10. Phosphoribosylanthranilate isomerase (irreversible) (PRAIi), EC 5.3.1.24
   N-(5-Phospho-D-ribosyl)anthranilate => 1-(2-Carboxyphenylamino)-1-deoxy-D-ribulose 5-phosphate  (cytosol)
   Genes: WP_040718462.1 or WP_040719826.1

11. Indole-3-glycerol-phosphate synthase (IGPS), EC 4.1.1.48
   1-(2-Carboxyphenylamino)-1-deoxy-D-ribulose 5-phosphate + H+ => C'-(3-Indolyl)-glycerol 3-phosphate + CO2 + H2O  (cytosol)
   Genes: WP_040718467.1

12. Tryptophan synthase (indoleglycerol phosphate) (TRPS1), EC 4.2.1.20
   C'-(3-Indolyl)-glycerol 3-phosphate + L-Serine => Glyceraldehyde 3-phosphate + H2O + L-Tryptophan  (cytosol)
   Genes: WP_040718468.1 and WP_040718469.1

13. Tryptophan synthase (indoleglycerol phosphate) (TRPS3), EC 4.2.1.20
   C'-(3-Indolyl)-glycerol 3-phosphate => Glyceraldehyde 3-phosphate + Indole  (cytosol)
   Genes: WP_040718468.1 and WP_040718469.1

14. Tryptophan synthase (indole) (TRPS2), EC 4.2.1.20
   Indole + L-Serine => H2O + L-Tryptophan  (cytosol)
   Genes: WP_040718468.1 and WP_040718469.1

15. Phenylalanine transaminase (PHETA1), EC 2.6.1.9
   2-Oxoglutarate + L-Phenylalanine <=> L-Glutamate + Phenylpyruvate  (cytosol)
   Genes: WP_040715422.1 or WP_040722026.1 or WP_040723645.1

16. Tyrosine transaminase (TYRTA), EC 2.6.1.1, 2.6.1.5, 2.6.1.57
   2-Oxoglutarate + L-Tyrosine <=> 3-(4-Hydroxyphenyl)pyruvate + L-Glutamate  (cytosol)
   Genes: WP_040715422.1 or WP_040723645.1

17. Chorismate mutase (CHORM), EC 5.4.99.5
   Chorismate => Prephenate  (cytosol)
   Genes: WP_083892608.1

18. Prephenate dehydrogenase (PPND), EC 1.3.1.12
   NAD+ + Prephenate => 3-(4-Hydroxyphenyl)pyruvate + CO2 + NADH  (cytosol)
   Genes: WP_040715390.1

19. Prephenate dehydratase (PPNDH), EC 4.2.1.91
   H+ + Prephenate => CO2 + H2O + Phenylpyruvate  (cytosol)
   Genes: WP_040715200.1

20. Indole 3 pyruvate decarboxylase (INDPYRD), EC 4.1.1.74
   H+ + Indolepyruvate <=> CO2 + Indole 3 acetaldehyde  (cytosol)